A KEGG organism pathway
Organism: Fervidobacterium pennivorans (Prokaryotes > Bacteria > Thermotogota > Fervidobacterium)
Projected from a reference pathway through KEGG orthologs, so not all of it need apply to this organism.

Reactions:
Indoleglycerol phosphate <=> L-Tryptophan. L-Serine + Indoleglycerol phosphate <=> L-Tryptophan + D-Glyceraldehyde 3-phosphate + H2O (R02722, EC 4.2.1.20). Catalysed by tryptophan synthase beta chain: Ferpe_1259.
Phenylpyruvate <=> L-Phenylalanine. L-Phenylalanine + 2-Oxoglutarate <=> Phenylpyruvate + L-Glutamate (R00694, EC 2.6.1.1). Catalysed by aspartate aminotransferase: Ferpe_1083, Ferpe_1560.
3-(4-Hydroxyphenyl)pyruvate <=> L-Tyrosine. L-Tyrosine + 2-Oxoglutarate <=> 3-(4-Hydroxyphenyl)pyruvate + L-Glutamate (R00734, EC 2.6.1.1). Catalysed by aspartate aminotransferase: Ferpe_1083, Ferpe_1560.
Indoleglycerol phosphate <=> Indole. Indoleglycerol phosphate <=> Indole + D-Glyceraldehyde 3-phosphate (R02340, EC 4.2.1.20). Catalysed by tryptophan synthase beta chain: Ferpe_1259.
Indole => L-Tryptophan. L-Serine + Indole <=> L-Tryptophan + H2O (R00674, EC 4.2.1.20). Catalysed by tryptophan synthase beta chain: Ferpe_1259.

The pathway described above: Phenylalanine, tyrosine and tryptophan biosynthesis - Fervidobacterium pennivorans
KEGG pathway fpe00400
Class: Metabolism > Amino acid metabolism
